Clusters of the STRING functional association network
Organism: Cajanus cajan

Wall-associated receptor kinase galacturonan-binding, and Ovate protein family: KK1_030429, KK1_029731, KK1_003359, KK1_014348, KK1_007919
Mixed, incl. Protein of unknown function DUF1666, and Hydrophobic seed protein domain: KK1_037848, KK1_033783, KK1_016549, KK1_009394, KK1_007755, KK1_049710
Mixed, incl. Wound-induced protein, and Negative regulation of innate immune response: KK1_042592, KK1_041571, KK1_033885, KK1_031172, KK1_022457
Mixed, incl. Non-specific lipid-transfer protein type 2, and MORF/ORRM1/DAG-like: KK1_036666, KK1_004417, KK1_005935, KK1_007834, KK1_020123
Mostly uncharacterized, incl. At1g76070-like, and Domain of unknown function DUF4408: KK1_044782, KK1_037633, KK1_033984, KK1_033713, KK1_029341, KK1_001722, KK1_014263, KK1_016072, KK1_018166, KK1_011384, KK1_011210, KK1_020130, KK1_020398
Mixed, incl. Protein of unknown function DUF1666, and Protein of unknown function DUF761, plant: KK1_016072, KK1_018166, KK1_011384, KK1_020130, KK1_020398
Mostly uncharacterized, incl. Wound-induced protein, and FCS-Like Zinc finger 1/2/3: KK1_046044, KK1_045215, KK1_040342, KK1_039708, KK1_038558, KK1_038363, KK1_036888, KK1_036449, KK1_036023, KK1_035109, KK1_034536, KK1_034539, KK1_032934, KK1_032447, KK1_029132, KK1_025803, KK1_000441, KK1_004401, KK1_004574, KK1_023172, KK1_017041, KK1_012450, KK1_013418, KK1_013700, KK1_022458, KK1_008900, KK1_010324, KK1_019856, KK1_020166, KK1_020810, KK1_042067
Mostly uncharacterized, incl. FCS-Like Zinc finger 1/2/3, and Transcription factor PRE: KK1_046044, KK1_040342, KK1_039708, KK1_038558, KK1_038363, KK1_036449, KK1_036023, KK1_035109, KK1_034536, KK1_034539, KK1_032934, KK1_032447, KK1_023172, KK1_017041, KK1_012450, KK1_013418, KK1_013700, KK1_008900, KK1_010324, KK1_019856, KK1_020166, KK1_020810, KK1_042067
Mostly uncharacterized, incl. Transcription factor PRE, and Transcription factor IBH1-like, bHLH domain: KK1_040342, KK1_039708, KK1_038558, KK1_038363, KK1_036023, KK1_035109, KK1_034536, KK1_034539, KK1_032934, KK1_032447, KK1_017041, KK1_012450, KK1_008900, KK1_019856, KK1_020810, KK1_042067
Mostly uncharacterized, incl. Transcription factor PRE, and Transcription factor IBH1-like, bHLH domain: KK1_040342, KK1_038363, KK1_035109, KK1_034539, KK1_032447, KK1_017041, KK1_012450, KK1_008900, KK1_019856, KK1_020810, KK1_042067
Mixed, incl. Transcription factor PRE, and Transcription factor IBH1-like, bHLH domain: KK1_034539, KK1_032447, KK1_017041, KK1_019856, KK1_020810, KK1_042067
Mixed, incl. Protein of unknown function DUF1666, and Protein OCTOPUS-like: KK1_040342, KK1_038363, KK1_035109, KK1_012450, KK1_008900
PADRE domain, and Plant invertase/pectin methylesterase inhibitor: KK1_039708, KK1_038558, KK1_036023, KK1_034536, KK1_032934
Mixed, incl. Wound-induced protein, and Plant protein of unknown function: KK1_045215, KK1_036888, KK1_029132, KK1_004574, KK1_022458
Mixed, incl. GROWING PLUS-END TRACKING 1/2, and Heavy metal-associated isoprenylated plant protein 16/46: KK1_046221, KK1_042370, KK1_040865, KK1_014393, KK1_006129
Mostly uncharacterized, incl. IRK-interacting protein-like, and Protein of unknown function DUF761, plant: KK1_043080, KK1_041625, KK1_041173, KK1_040113, KK1_039546, KK1_039510, KK1_034709, KK1_032318, KK1_030541, KK1_025417, KK1_024875, KK1_000267, KK1_000331, KK1_001351, KK1_001507, KK1_004589, KK1_013872, KK1_013892, KK1_015955, KK1_016167, KK1_016547, KK1_017265, KK1_017584, KK1_013596, KK1_013684, KK1_021858, KK1_007542, KK1_021025
Mostly uncharacterized, incl. IRK-interacting protein-like, and Nuclear migration along microfilament: KK1_043080, KK1_041625, KK1_041173, KK1_040113, KK1_039546, KK1_034709, KK1_032318, KK1_030541, KK1_025417, KK1_024875, KK1_000331, KK1_001507, KK1_004589, KK1_013872, KK1_015955, KK1_016547, KK1_017584, KK1_013596, KK1_013684, KK1_021858, KK1_007542, KK1_021025
Mostly uncharacterized, incl. Nuclear migration along microfilament, and Membrane-associated kinase regulator 2/5: KK1_043080, KK1_041173, KK1_040113, KK1_039546, KK1_034709, KK1_032318, KK1_025417, KK1_000331, KK1_004589, KK1_013872, KK1_015955, KK1_016547, KK1_017584, KK1_013684, KK1_021025
Mixed, incl. Non-specific lipid-transfer protein type 2, and Protein of unknown function DUF761, plant: KK1_039546, KK1_025417, KK1_000331, KK1_004589, KK1_016547
Mixed, incl. Nuclear migration along microfilament, and IRK-interacting protein-like: KK1_040113, KK1_032318, KK1_013872, KK1_015955, KK1_017584, KK1_021025
Mixed, incl. IRK-interacting protein-like, and Ino80 complex: KK1_030541, KK1_024875, KK1_001507, KK1_021858, KK1_007542
Mixed, incl. PWWP domain containing protein PWWP2-like, and Protein OCTOPUS-like: KK1_000267, KK1_001351, KK1_013892, KK1_016167, KK1_017265
Mixed, incl. Thioredoxin-like fold domain-containing protein MRL7/MRL7L, and Protein PLASTID REDOX INSENSITIVE 2: KK1_047454, KK1_032727, KK1_001582, KK1_022318, KK1_010309, KK1_021440
Mixed, incl. Protein PLASTID REDOX INSENSITIVE 2, and Late embryogenesis abundant protein: KK1_047166, KK1_043753, KK1_039905, KK1_033515, KK1_032763, KK1_030846, KK1_029726, KK1_029714, KK1_028472, KK1_027182, KK1_025959, KK1_025223, KK1_025163, KK1_002799, KK1_015573, KK1_016322, KK1_017697, KK1_018252, KK1_009419, KK1_021401, KK1_021444, KK1_050639
Mixed, incl. Protein PLASTID REDOX INSENSITIVE 2, and Protein BREVIS RADIX-like: KK1_047166, KK1_039905, KK1_032763, KK1_029714, KK1_027182, KK1_025223, KK1_002799, KK1_015573, KK1_018252, KK1_021444, KK1_050639
Mixed, incl. Protein PLASTID REDOX INSENSITIVE 2, and Protein OCTOPUS-like: KK1_039905, KK1_032763, KK1_027182, KK1_025223, KK1_021444, KK1_050639
Mostly uncharacterized, incl. Heavy metal-associated isoprenylated plant protein 9-like, and Protein FERTILITY RESTORER RF2-like: KK1_043753, KK1_033515, KK1_030846, KK1_029726, KK1_028472, KK1_025959, KK1_025163, KK1_016322, KK1_017697, KK1_009419, KK1_021401
Mixed, incl. Heavy metal-associated isoprenylated plant protein 9-like, and Protein BPS1: KK1_030846, KK1_025163, KK1_016322, KK1_017697, KK1_021401
Mixed, incl. Wound-induced protein, and Hydrophobic seed protein domain: KK1_041565, KK1_041130, KK1_012805, KK1_022459, KK1_009474, KK1_004857
Mixed, incl. tRNA synthetases class I (W and Y), and phenylalanyl-tRNA aminoacylation: KK1_038096, KK1_035614, KK1_002997, KK1_014623, KK1_019602, KK1_019705, KK1_012360, KK1_012399, KK1_013036, KK1_022008, KK1_005572, KK1_007018, KK1_020304
Mixed, incl. Peptidase family M49, and Chloroplast accumulation movement: KK1_040829, KK1_031519, KK1_024612, KK1_019370, KK1_020059
tRNA aminoacylation for mitochondrial protein translation, and tRNA synthetases class I (W and Y): KK1_038096, KK1_035614, KK1_019705, KK1_012399, KK1_013036, KK1_022008, KK1_007018
Mostly uncharacterized, incl. Regulation of cellular response to hypoxia, and Kinase inhibitor activity: KK1_047714, KK1_047168, KK1_041567, KK1_034737, KK1_029932, KK1_025588, KK1_025045, KK1_025206, KK1_024877, KK1_024408, KK1_000389, KK1_002539, KK1_003456, KK1_023159, KK1_016523, KK1_018254, KK1_019324, KK1_011424, KK1_011779, KK1_012468, KK1_008773, KK1_010193, KK1_010737, KK1_010814, KK1_005912, KK1_006420, KK1_007530, KK1_007963, KK1_008146, KK1_019827, KK1_020586
Mostly uncharacterized, incl. Kinase inhibitor activity, and Membrane-associated kinase regulator 2/5: KK1_047714, KK1_047168, KK1_041567, KK1_034737, KK1_029932, KK1_025588, KK1_025045, KK1_024877, KK1_024408, KK1_000389, KK1_002539, KK1_023159, KK1_016523, KK1_019324, KK1_011779, KK1_012468, KK1_008773, KK1_010737, KK1_010814, KK1_007530, KK1_008146, KK1_019827, KK1_020586
Mostly uncharacterized, incl. Membrane-associated kinase regulator 2/5, and Plant calmodulin-binding domain: KK1_047714, KK1_034737, KK1_029932, KK1_025045, KK1_024408, KK1_000389, KK1_002539, KK1_016523, KK1_019324, KK1_010737, KK1_010814, KK1_007530, KK1_008146, KK1_019827
Mixed, incl. Plant protein of unknown function: KK1_029932, KK1_024408, KK1_010737, KK1_010814, KK1_019827
Mixed, incl. Plant calmodulin-binding domain, and Ovate protein family: KK1_047714, KK1_034737, KK1_000389, KK1_002539, KK1_016523, KK1_019324
Mixed, incl. HS-GAG biosynthesis, and Plant protein of unknown function: KK1_041567, KK1_025588, KK1_024877, KK1_012468, KK1_020586
Mixed, incl. BAH domain, and Regulation of cellular response to hypoxia: KK1_018254, KK1_011424, KK1_010193, KK1_005912, KK1_007963
Mostly uncharacterized, incl. Heavy metal-associated isoprenylated plant protein 9-like, and Zinc finger-XS domain: KK1_042362, KK1_041177, KK1_040392, KK1_003143, KK1_014060, KK1_018850, KK1_019141, KK1_019481, KK1_023986, KK1_008450, KK1_011226, KK1_007869
